Pyruvate metabolism in Hyphomicrobium denitrificans ATCC 51888
Subsystem of EMBL GEMs Hyphomicrobium denitrificans ATCC 51888, a genome-scale metabolic model of Hyphomicrobium denitrificans ATCC 51888. It holds 8 reactions and 9 genes.
The model file names no subsystems; reactions are grouped by the subsystem or pathway that their identifiers have in BiGG, VMH, KEGG or MetaCyc, so a group may be only a fragment of its pathway.

reaction | equation | compartment | EC | gene rule | PMID
Acetate kinase | Acetate + ATP <-> Acetyl phosphate + ADP | cytosol | 2.7.2.15 | WP_013215989.1 | -
Phosphotransacetylase | Acetyl-CoA + Phosphate <-> Acetyl phosphate + CoA | cytosol | 2.3.1.8 | WP_013215988.1 | -
Acetyl-CoA synthetase | Acetate + ATP + CoA -> Acetyl-CoA + AMP + Diphosphate | cytosol | 6.2.1.1 | WP_013215621.1 or WP_013217405.1 | -
D-Lactaldehyde NAD+ oxidoreductase (glutathione-formylating) | Reduced glutathione + D-Lactaldehyde + NAD+ <-> H+ + (R)-S-Lactoylglutathione + NADH | cytosol | - | WP_013214142.1 | -
Pyruvate flavodoxin oxidoreductase | CoA + H+ + Pyruvate + Flavodoxin (oxidized) - obsolete -> Acetyl-CoA + CO2 + Flavodoxin (reduced) - obsolete | cytosol | 1.2.7.-, 1.2.7.1 | WP_013216065.1 and WP_013217369.1 | -
Pyruvate decarboxylase | H+ + Pyruvate -> Acetaldehyde + CO2 | cytosol | 4.1.1.1 | WP_013215438.1 | -
Alcohol dehydrogenase  reverse rxn  acetaldehyde   ethanol | Acetaldehyde + H+ + NADH -> Ethanol + NAD+ | cytosol | 1.1.1.71 | WP_049775359.1 | -
Alcohol dehydrogenase (ethanol) | Ethanol + NAD+ <-> Acetaldehyde + H+ + NADH | cytosol | 1.1.1.71 | WP_049775359.1 | -

Genes: WP_013215989.1, WP_013215621.1, WP_013217405.1, WP_049775359.1, WP_013214142.1, WP_013216065.1, WP_013217369.1, WP_013215988.1, WP_013215438.1